Yersinia ruckeri SC09
=====================

Carbohydrate-active enzymes of this genome, by CAZy family (locus or protein name [GenBank protein]).
Taxonomy ID: 29486
Lineage: cellular organisms; Bacteria; Pseudomonadati; Pseudomonadota; Gammaproteobacteria; Enterobacterales; Yersiniaceae; Yersinia
Glycoside Hydrolases (GH) in 33 proteins; GlycosylTransferases (GT) in 35 proteins; Polysaccharide Lyases (PL) in 2 proteins; Carbohydrate Esterases (CE) in 3 proteins; Auxiliary Activitys (AA) in 2 proteins; Carbohydrate-Binding Modules (CBM) in 9 proteins

GH1 (2): NJ56_16345 [AUQ43342.1]; NJ56_13695 [AUQ42863.1]
GH2 (2): NJ56_00780 [AUQ43587.1]; NJ56_12725 (LacZ) [AUQ42689.1]
GH3 (1): NJ56_16465 [AUQ43364.1]
GH4 (1): NJ56_07180 [AUQ41713.1]
GH8 (1): NJ56_06735 [AUQ41632.1]
GH13 (1): NJ56_08120 (TreC) [AUQ41882.1]
GH18 (1): NJ56_13610 [AUQ42846.1]
GH19 (1): NJ56_12035 [AUQ42563.1]
GH20 (1): NJ56_00505 [AUQ40566.1]
GH23 (5): NJ56_17950 [AUQ43853.1]; NJ56_14205 [AUQ42954.1]; NJ56_10415 [AUQ42271.1]; NJ56_09050 [AUQ42039.1]; NJ56_03085 [AUQ41007.1]
GH23+CBM50+CBM50 (1): NJ56_01805 [AUQ40784.1]
GH24 (2): NJ56_15550 [AUQ43198.1]; NJ56_13335 [AUQ42803.1]
GH73 (1): NJ56_12975 (FlgJ) [AUQ42739.1]
GH77 (1): NJ56_06960 [AUQ41671.1]
GH102 (1): NJ56_09590 [AUQ42136.1]
GH103 (1): NJ56_11310 [AUQ42429.1]
GH105 (1): NJ56_03300 [AUQ41045.1]
GH154 (1): NJ56_03285 [AUQ41042.1]
GH186 (1): NJ56_16650 (MdoG) [AUQ43400.1]
GHnc (4): NJ56_18125 [AUQ43890.1]; NJ56_04555 [AUQ41259.1]; NJ56_02250 [AUQ40856.1]; NJ56_16510 [AUQ43372.1]
GT2 (9): NJ56_16645 [AUQ43399.1]; NJ56_14335 [AUQ42977.1]; NJ56_05880 [AUQ41484.1]; NJ56_00905 [AUQ40627.1]; NJ56_07265 [AUQ41726.1]; NJ56_11795 [AUQ42520.1]; NJ56_06725 (BcsA) [AUQ41631.1]; NJ56_00800 [AUQ40611.1]; NJ56_01130 [AUQ40667.1]
GT4 (2): NJ56_01100 [AUQ40661.1]; NJ56_01120 [AUQ40665.1]
GT5 (1): NJ56_06920 [AUQ41663.1]
GT9 (4): NJ56_05865 [AUQ41481.1]; NJ56_07260 [AUQ41725.1]; NJ56_05870 [AUQ41482.1]; NJ56_03265 (RfaQ) [AUQ41038.1]
GT19 (1): NJ56_09750 [AUQ42168.1]
GT26 (1): NJ56_05340 [AUQ41392.1]
GT28 (1): NJ56_02715 (MurG) [AUQ40940.1]
GT30 (1): NJ56_05875 [AUQ41483.1]
GT32 (1): NJ56_07735 [AUQ41809.1]
GT35 (3): NJ56_00830 [AUQ40617.1]; NJ56_06955 [AUQ41670.1]; NJ56_06925 [AUQ41664.1]
GT51 (4): NJ56_07070 [AUQ43677.1]; NJ56_02460 (MrcB) [AUQ40892.1]; NJ56_10585 [AUQ42304.1]; NJ56_08310 [AUQ41917.1]
GT56 (1): NJ56_05350 [AUQ41394.1]
GT83 (1): NJ56_14350 [AUQ42980.1]
GT119 (2): NJ56_02720 [AUQ40941.1]; NJ56_00680 [AUQ40594.1]
GT120 (1): NJ56_05345 [AUQ41393.1]
GT121 (2): NJ56_03260 [AUQ41037.1]; NJ56_12890 [AUQ42722.1]
PL8 (2): NJ56_03360 [AUQ43633.1]; NJ56_03375 [AUQ41059.1]
CE9 (2): NJ56_03315 (NagA) [AUQ41048.1]; NJ56_00535 [AUQ40572.1]
CE11 (1): NJ56_02685 (LpxC) [AUQ40934.1]
AA10 (1): NJ56_04230 [AUQ41202.1]
AA10+CBM5 (1): NJ56_02100 [AUQ40827.1]
CBM5+CBM5 (1): NJ56_05440 [AUQ41410.1]
CBM34+GH13 (1): NJ56_01570 [AUQ40743.1]
CBM48+GH13 (2): NJ56_06905 [AUQ41660.1]; NJ56_06910 [AUQ41661.1]
CBM50 (2): NJ56_15815 [AUQ43245.1]; NJ56_02290 [AUQ40863.1]
CBM50+CBM50 (1): NJ56_04115 [AUQ41185.1]